MapMan bin: Protein translocation > nucleus > nucleocytoplasmic transport > nuclear pore complex (NPC) > transmembrane ring > nucleoporin (NDC1)
Species: Asparagus officinalis
Database: MapMan bin assignment (PLAZA 5.0)
Identifier: 23.5.1.1.4.2
Parent bin: Protein translocation > nucleus > nucleocytoplasmic transport > nuclear pore complex (NPC) > transmembrane ring

Genes assigned to this bin (1):
- evm.TU.AsparagusV1_04.548.V1.1
